A KEGG organism pathway
Organism: Cupriavidus oxalaticus (Prokaryotes > Bacteria > Betaproteobacteria > Cupriavidus)
Projected from a reference pathway through KEGG orthologs, so not all of it need apply to this organism.

## Reactions
* Ethylbenzene => Styrene. Ethylbenzene <=> Styrene + 2 H+ (R05424, EC 1.14.12.12). Catalysed by naphthalene 1,2-dioxygenase ferredoxin component: E0W60_10135.
* Ethylbenzene => (S)-1-Phenylethanol. Ethylbenzene + Oxygen + NADH + H+ <=> (S)-1-Phenylethanol + NAD+ + H2O (R05425, EC 1.14.12.12). Catalysed by naphthalene 1,2-dioxygenase ferredoxin component: E0W60_10135.
* Acetophenone => 2-Hydroxyacetophenone. 2 Acetophenone + Oxygen <=> 2 2-Hydroxyacetophenone (R05427, EC 1.14.12.12). Catalysed by naphthalene 1,2-dioxygenase ferredoxin component: E0W60_10135.
* Benzoylacetyl-CoA => Acetyl-CoA + Benzoyl-CoA. Benzoylacetyl-CoA + CoA <=> Benzoyl-CoA + Acetyl-CoA (R05506, EC 2.3.1.16). Catalysed by acetyl-CoA acyltransferase: E0W60_12895, E0W60_19160.
* (S)-1-Phenylethanol => Acetophenone. (S)-1-Phenylethanol + Oxygen + NADH + H+ <=> Acetophenone + NAD+ + 2 H2O (R05426, EC 1.14.12.12). Catalysed by naphthalene 1,2-dioxygenase ferredoxin component: E0W60_10135.

This pathway is Ethylbenzene degradation - Cupriavidus oxalaticus.
KEGG pathway cox00642
Class: Metabolism > Xenobiotics biodegradation and metabolism
